Cysteine biosynthesis in Salinarchaeum Harcht-Bsk1

Genome GCF_000403645.1 (Euryarchaeota); 3 of 8 orthologous groups present.

- CysH, Phosphoadenylyl sulfate (PAPS) reductase (COG0175; EC 1.8.4.8): L593_RS09600 (WP_020446767.1, 325 aa)
  [thioredoxin]-disulfide + sulfite + adenosine 3',5'-bisphosphate + 2 H(+) = [thioredoxin]-dithiol + 3'-phosphoadenylyl sulfate
- CysI, Sulfite reductase beta subunit (hemoprotein) (COG0155; EC 1.8.1.2): L593_RS06150 (WP_020446077.1, 582 aa)
  hydrogen sulfide + 3 NADP(+) + 3 H2O = sulfite + 3 NADPH + 4 H(+)
- CysK, Cysteine synthase (COG0031; EC 2.5.1.47): L593_RS09125 (WP_020446671.1, 356 aa), L593_RS14770 (WP_020447779.1, 326 aa)
  O-acetyl-L-serine + hydrogen sulfide = L-cysteine + acetate
Not found in this genome: CysN (COG2895), MET3 (COG2046), CysC (COG0529), CysJ (COG0369), CysE (COG1045)
